Organism: Pseudomonas graminis. Proteins placed by automatic annotation (unreviewed entries).

Member: UDP-N-acetylglucosamine diphosphorylase (EC 2.7.7.23); glucosamine-1-phosphate N-acetyltransferase (EC 2.3.1.157). Genes: glmU (FX982_01509, A0A6M8MPT8)
  N-acetyl-alpha-D-glucosamine 1-phosphate + UTP + H(+) = UDP-N-acetyl-alpha-D-glucosamine + diphosphate [RHEA:13509]
  alpha-D-glucosamine 1-phosphate + acetyl-CoA = N-acetyl-alpha-D-glucosamine 1-phosphate + CoA + H(+) [RHEA:13725]
Member: UDP-3-O-(3-hydroxymyristoyl)glucosamine N-acyltransferase (EC 2.3.1.191). Genes: lpxD (FX982_02567, A0A6M8MSY5)
  a UDP-3-O-[(3R)-3-hydroxyacyl]-alpha-D-glucosamine + a (3R)-hydroxyacyl-[ACP] = a UDP-2-N,3-O-bis[(3R)-3-hydroxyacyl]-alpha-D-glucosamine + holo-[ACP] + H(+) [RHEA:53836]
Member: lipid-A-disaccharide synthase (EC 2.4.1.182). Genes: lpxB (FX982_02570, A0A6M8MS90)
  a lipid X + a UDP-2-N,3-O-bis[(3R)-3-hydroxyacyl]-alpha-D-glucosamine = a lipid A disaccharide + UDP + H(+) [RHEA:67828]

Pathway: LPS lipid A biosynthesis (bacterial outer membrane biogenesis) in Pseudomonas graminis.
